Biosynthesis of vancomycin group antibiotics - Terrabacter sp. C0L_2
KEGG pathway ted01055
Organism: Terrabacter sp. C0L_2 (Prokaryotes > Bacteria > Actinomycetota > Terrabacter)
Genes are placed on KEGG's reference pathway by orthology. The organism may not use every step.
Class: Metabolism > Metabolism of terpenoids and polyketides

[Reactions]
  dTDP-glucose => dTDP-4-oxo-6-deoxy-D-glucose. dTDP-glucose <=> dTDP-4-oxo-6-deoxy-D-glucose + H2O (R06513, EC 4.2.1.46). Catalysed by dTDP-glucose 4,6-dehydratase: rfbB (U5C87_10875).
  dTDP-3-amino-2,3,6-trideoxy-C-methyl-D-erythro-hexopyranos-4-ulose <=> dTDP-L-4-oxovancosamine (R06628, EC 5.1.3.-). Catalysed by 5-epimerase: rfbC (U5C87_10905).
